Phospholipid metabolism in Bradyrhizobium amphicarpaeae

Class: Lipid metabolism. Proteins placed by automatic annotation (unreviewed entries).

Member: acyl phosphate:glycerol-3-phosphate acyltransferase (EC 2.3.1.275). Genes: plsY (CIT40_17785, A0A2U8PVR4)
  an acyl phosphate + sn-glycerol 3-phosphate = a 1-acyl-sn-glycero-3-phosphate + phosphate [RHEA:34075]
Member: phosphate acyltransferase (EC 2.3.1.274). Genes: plsX (CIT40_17390, A0A2U8PV01)
  a fatty acyl-[ACP] + phosphate = an acyl phosphate + holo-[ACP] [RHEA:42292]
